Organism: Ceratophyllum demersum
Source: MapMan bin assignment (PLAZA 5.0)

Genes assigned to this bin (1):
- CDE02G3271

MapMan bin: Protein biosynthesis > translation elongation > eEF2 mRNA-translocation factor activity > regulatory eEF2 diphthamide-modification > diphthine amidation accessory protein (DPH7)
Identifier: 17.5.2.2.7
Parent bin: Protein biosynthesis > translation elongation > eEF2 mRNA-translocation factor activity > regulatory eEF2 diphthamide-modification
